Pyridoxine 5'-phosphate biosynthesis in Hoylesella buccalis ATCC 35310

Class: Cofactor biosynthesis. Proteins placed by automatic annotation (unreviewed entries).

Sub-pathway: pyridoxine 5'-phosphate from D-erythrose 4-phosphate
Step 3 of 5: phosphoserine transaminase (EC 2.6.1.52). Genes: serC (HMPREF0650_0566, D1W7T8)
  4-(phosphooxy)-L-threonine + 2-oxoglutarate = (R)-3-hydroxy-2-oxo-4-phosphooxybutanoate + L-glutamate [RHEA:16573]
  O-phospho-L-serine + 2-oxoglutarate = 3-phosphooxypyruvate + L-glutamate [RHEA:14329]
